A KEGG organism pathway
Organism: Cotesia typhae (Eukaryotes > Animals > Insects > Hymenoptera)
Projected from a reference pathway through KEGG orthologs, so not all of it need apply to this organism.
Only part of this genome's gene assignments is listed here.

Reaction sequence 1 (genes listed for only part of it)
1. 4-Hydroxybenzoate + all-trans-Polyprenyl diphosphate => 4-Hydroxy-3-polyprenylbenzoate. all-trans-Polyprenyl diphosphate + 4-Hydroxybenzoate <=> 4-Hydroxy-3-polyprenylbenzoate + Diphosphate (R05000, EC 2.5.1.39). Catalysed by 4-hydroxybenzoate polyprenyltransferase: Coq2 (141533200).
2. 4-Hydroxy-3-polyprenylbenzoate => 3,4-Dihydroxy-5-polyprenylbenzoate. Reaction R08770.
3. 3,4-Dihydroxy-5-polyprenylbenzoate => 3-Methoxy-4-hydroxy-5-polyprenylbenzoate. 3,4-Dihydroxy-5-polyprenylbenzoate + S-Adenosyl-L-methionine <=> 3-Methoxy-4-hydroxy-5-polyprenylbenzoate + S-Adenosyl-L-homocysteine (R08771, EC 2.1.1.114). Catalysed by polyprenyldihydroxybenzoate methyltransferase / 3-demethylubiquinol 3-O-methyltransferase: Coq3 (141525506).
4. 3-Methoxy-4-hydroxy-5-polyprenylbenzoate => 2-Polyprenyl-6-methoxyphenol. Reaction R08772.
5. 2-Polyprenyl-6-methoxyphenol => 2-Methoxy-6-all-trans-polyprenyl-1,4-benzoquinol. Reaction R13426.
6. 2-Methoxy-6-all-trans-polyprenyl-1,4-benzoquinol => 5-Methoxy-2-methyl-3-(all-trans-polyprenyl)benzene-1,4-diol. S-Adenosyl-L-methionine + 2-Methoxy-6-all-trans-polyprenyl-1,4-benzoquinol <=> S-Adenosyl-L-homocysteine + 5-Methoxy-2-methyl-3-(all-trans-polyprenyl)benzene-1,4-diol (R09737, EC 2.1.1.201). Catalysed by 2-methoxy-6-polyprenyl-1,4-benzoquinol methylase: Coq5 (141532312).
7. 5-Methoxy-2-methyl-3-(all-trans-polyprenyl)benzene-1,4-diol <=> 2-Polyprenyl-3-methyl-6-methoxy-1,4-benzoquinone. Reaction R13456.
8. 2-Polyprenyl-3-methyl-6-methoxy-1,4-benzoquinone => 2-Polyprenyl-3-methyl-5-hydroxy-6-methoxy-1,4-benzoquinone. 2-Polyprenyl-3-methyl-6-methoxy-1,4-benzoquinone + NADH + Oxygen <=> 2-Polyprenyl-3-methyl-5-hydroxy-6-methoxy-1,4-benzoquinone + NAD+ + H2O (R13408, EC 1.14.13.253). Catalysed by 3-demethoxyubiquinone 3-hydroxylase (NADH): Coq7 (141531269).
9. 2-Polyprenyl-3-methyl-5-hydroxy-6-methoxy-1,4-benzoquinone <=> Ubiquinone. 2-Polyprenyl-3-methyl-5-hydroxy-6-methoxy-1,4-benzoquinone + S-Adenosyl-L-methionine <=> Ubiquinone + S-Adenosyl-L-homocysteine (R08781, EC 2.1.1.64). Catalysed by polyprenyldihydroxybenzoate methyltransferase / 3-demethylubiquinol 3-O-methyltransferase: Coq3.

Further reactions
  Phylloquinol => Vitamin K1 epoxide. Gla protein + Vitamin K1 epoxide + H2O <=> Gla protein precursor + Phylloquinol + CO2 + Oxygen (R05144, EC 4.1.1.90). Catalysed by vitamin K-dependent gamma-carboxylase: Gc (141535823).
  Vitamin K1 epoxide => Phylloquinone. Phylloquinone + Oxidized dithiothreitol + H2O <=> Vitamin K1 epoxide + Dithiothreitol (R03511, EC 1.17.4.4). Catalysed by vitamin-K-epoxide reductase (warfarin-sensitive): Vkor (141529997).
  Menaquinol => 2,3-Epoxymenaquinone. 2,3-Epoxymenaquinone + Gla protein + H2O <=> Menaquinol + Gla protein precursor + CO2 + Oxygen (R09991, EC 4.1.1.90). Catalysed by vitamin K-dependent gamma-carboxylase: Gc.
  2,3-Epoxymenaquinone => Menaquinone. 2,3-Epoxymenaquinone + Dithiothreitol <=> Menaquinone + Oxidized dithiothreitol + H2O (R09992, EC 1.17.4.4). Catalysed by vitamin-K-epoxide reductase (warfarin-sensitive): Vkor.
  L-Tyrosine => 3-(4-Hydroxyphenyl)pyruvate. L-Tyrosine + 2-Oxoglutarate <=> 3-(4-Hydroxyphenyl)pyruvate + L-Glutamate (R00734, EC 2.6.1.5). Catalysed by tyrosine aminotransferase: Tat (141528245).
  3-(4-Hydroxyphenyl)pyruvate => Homogentisate. 3-(4-Hydroxyphenyl)pyruvate + Oxygen <=> Homogentisate + CO2 (R02521, EC 1.13.11.27). Catalysed by 4-hydroxyphenylpyruvate dioxygenase: Hpd (141524350).
  4-Coumarate => p-Coumaroyl-CoA. ATP + 4-Coumarate + CoA <=> AMP + Diphosphate + p-Coumaroyl-CoA (R01616, EC 6.2.1.12). Catalysed by 4-coumarate--CoA ligase: 141538262.
  2-Hexaprenyl-3-methyl-5-hydroxy-6-methoxy-1,4-benzoquinone => Ubiquinone. 2-Hexaprenyl-3-methyl-5-hydroxy-6-methoxy-1,4-benzoquinone + S-Adenosyl-L-methionine <=> Ubiquinone-6 + S-Adenosyl-L-homocysteine (R02175, EC 2.1.1.64). Catalysed by polyprenyldihydroxybenzoate methyltransferase / 3-demethylubiquinol 3-O-methyltransferase: Coq3.
  S-Adenosyl-L-methionine + 3-Demethylubiquinone-9 <=> S-Adenosyl-L-homocysteine + Ubiquinone-9 (R07235, EC 2.1.1.64). Catalysed by polyprenyldihydroxybenzoate methyltransferase / 3-demethylubiquinol 3-O-methyltransferase: Coq3.
  2-Polyprenyl-6-methoxy-1,4-benzoquinone + S-Adenosyl-L-methionine <=> 2-Polyprenyl-3-methyl-6-methoxy-1,4-benzoquinone + S-Adenosyl-L-homocysteine (R08774). Catalysed by 2-methoxy-6-polyprenyl-1,4-benzoquinol methylase: Coq5.

Name of this pathway: Ubiquinone and other terpenoid-quinone biosynthesis - Cotesia typhae
KEGG pathway ctyp00130
Class: Metabolism > Metabolism of cofactors and vitamins

Ubiquinone (UQ), also called coenzyme Q, and plastoquinone (PQ) are electron carriers in oxidative phosphorylation and photosynthesis, respectively. The quinoid nucleus of ubiquinone is derived from the shikimate pathway; 4-hydroxybenzoate is directly formed from chorismate in bacteria, while it can be formed from either chorismate or tyrosine in yeast. The following biosynthesis of terpenoid moiety involves reactions of prenylation, decarboxylation, and three hydroxylations alternating with three methylations. The order of these reactions are somewhat different between bacteria and yeast. Phylloquinone (vitamin K1), menaquinone (vitamin K2), and tocopherol (vitamin E) are fat-soluble vitamins. Phylloquinone is a compound present in all photosynthetic plants serving as a cofactor for photosystem I-mediated electron transport. Menaquinone is an obligatory component of the electron-transfer pathway in bacteria.
